Organism: Maribacter aquivivus. Proteins placed by automatic annotation (unreviewed entries).

Sub-pathway: L-leucine from 3-methyl-2-oxobutanoate
Step 2 of 4: 3-isopropylmalate dehydratase (EC 4.2.1.33). Genes: leuC (SAMN04488007_3591, A0A1M6UCX9), SAMN04488007_3590 (A0A1M6UD71)
  (2R,3S)-3-isopropylmalate = (2S)-2-isopropylmalate [RHEA:32287]
Step 3 of 4: 3-isopropylmalate dehydrogenase (EC 1.1.1.85). Genes: SAMN04488007_2539 (A0A1M6QZ93), leuB (SAMN04488007_3587, A0A1M6UCG9)
  (2R,3S)-3-isopropylmalate + NAD(+) = 4-methyl-2-oxopentanoate + CO2 + NADH [RHEA:32271]
Step 4 of 4: branched-chain-amino-acid transaminase (EC 2.6.1.42). Genes: SAMN04488007_1847 (A0A1M6N0K9)
  L-isoleucine + 2-oxoglutarate = (S)-3-methyl-2-oxopentanoate + L-glutamate [RHEA:24801]
  L-valine + 2-oxoglutarate = 3-methyl-2-oxobutanoate + L-glutamate [RHEA:24813]
  L-leucine + 2-oxoglutarate = 4-methyl-2-oxopentanoate + L-glutamate [RHEA:18321]

Pathway: L-leucine biosynthesis (amino-acid biosynthesis) in Maribacter aquivivus.
